A KEGG organism pathway
Organism: Solwaraspora sp. WMMA2056
Projected from a reference pathway through KEGG orthologs, so not all of it need apply to this organism.
Only part of this genome's gene assignments is listed here.

[Reactions]
- 3-(Imidazol-4-yl)-2-oxopropyl phosphate <=> L-Histidinol phosphate. L-Histidinol phosphate + 2-Oxoglutarate <=> 3-(Imidazol-4-yl)-2-oxopropyl phosphate + L-Glutamate (R03243, EC 2.6.1.9). Catalysed by histidinol-phosphate aminotransferase: hisC (O7608_01335), cobC (O7608_12395).

The pathway described above: Histidine metabolism - Solwaraspora sp. WMMA2056
KEGG pathway solw00340
Class: Metabolism > Amino acid metabolism
